Organism: Pseudocohnilembus persalinus. Proteins placed by automatic annotation (unreviewed entries).

Sub-pathway: IMP from hypoxanthine
Step 1 of 1: hypoxanthine phosphoribosyltransferase (EC 2.4.2.8). Genes: PPERSA_06400 (A0A0V0Q991)
  IMP + diphosphate = hypoxanthine + 5-phospho-alpha-D-ribose 1-diphosphate [RHEA:17973]

Not placed at a step:
Other members. Genes: PPERSA_02007 (A0A0V0QF90), PPERSA_03699 (A0A0V0QG62)

Pathway: IMP biosynthesis via salvage pathway (purine metabolism) in Pseudocohnilembus persalinus.
